# SNARE interactions in vesicular transport - Henckelia pumila
KEGG pathway hpum04130
Organism: Henckelia pumila (Eukaryotes > Plants > Eudicots > African violet family)
Genes are placed on KEGG's reference pathway by orthology. The organism may not use every step.
Only part of this genome's gene assignments is listed here.
Class: Genetic Information Processing > Folding, sorting and degradation

Interactions and regulation (reference wiring, genes placed by orthology):
* 140865395 [SFT1] activates 140864576 [STX5].
* 140882553 [SEC22] activates the complex of 140873524 [SEC20] + 140860256 [USE1] + 140871351 [STX18].

Genes:
* 140887905: syntaxin-121 [K08486]
* 140891545: syntaxin 16 [K08489]
* 140864576: syntaxin-32-like [K08490]
* 140871351: syntaxin 18 [K08492]
* 140883088: Golgi SNAP receptor complex member 2 [K08496]
* 140873524: protein transport protein SEC20 [K08497]
* 140865901: syntaxin of plants SYP6 [K08500]
* 140887415: syntaxin of plants SYP5 [K08503]
* 140865395: protein transport protein SFT1 [K08505]
* 140860256: unconventional SNARE in the endoplasmic reticulum protein 1 [K08507]
* 140872992: putative vesicle-associated membrane protein 726 [K08515]
* 140882553: vesicle transport protein SEC22 [K08517]
